One subsystem of AGORA2 Leuconostoc citreum LBAE E16, a genome-scale metabolic model of Leuconostoc citreum LBAE E16, version 2.01: 3 reactions and 3 genes.
Reactions are grouped by the subsystem they have in other AGORA2 strains.

reaction | equation | compartment | EC | gene rule | PMID
glutamate racemase | D-Glutamate ⇌ L-glutamate | cytoplasm | 5.1.1.3 | LEUCOE16_RS04410 | -
Glutamine Synthetase | ATP + L-glutamate + Ammonium → ADP + L-glutamine + proton + hydrogenphosphate | cytoplasm | 6.3.1.2 | LEUCOE16_RS06830 | -
L-Glutamate:NADP+ oxidoreductase (transaminating) | 2 L-glutamate + Nicotinamide adenine dinucleotide phosphate ⇌ 2-Oxoglutarate + L-glutamine + proton + Nicotinamide adenine dinucleotide phosphate - reduced | cytoplasm | 1.4.1.13 | unknown gene and LEUCOE16_RS04630 | -

Genes: LEUCOE16_RS06830, LEUCOE16_RS04630, LEUCOE16_RS04410

Subsystem: Glutamate metabolism